MapMan bin: Protein modification > targeting peptide maturation > mitochondrion
Species: Cardamine hirsuta
Database: MapMan bin assignment (PLAZA 5.0)
Identifier: 18.11.2
Parent bin: Protein modification > targeting peptide maturation
Child terms with annotated genes: Protein modification > targeting peptide maturation > mitochondrion > IMP inner mitochondrial membrane signal peptidase heterodimer (3); Protein modification > targeting peptide maturation > mitochondrion > MPP mitochondrial signal peptidase heterodimer (3); Protein modification > targeting peptide maturation > mitochondrion > preprotein processing peptidase (ICP55) (2); Protein modification > targeting peptide maturation > mitochondrion > mitochondrial intermediate peptidase (OCT1/MIP) (1); Protein modification > targeting peptide maturation > mitochondrion > preprotein processing peptidase (ATP23) (1); Protein modification > targeting peptide maturation > mitochondrion > targeting peptid degrading peptidase (PreP) (2)

Protein modification > targeting peptide maturation > mitochondrion > IMP inner mitochondrial membrane signal peptidase heterodimer (3):
- CARHR029470
- CARHR043770
- CARHR083320

Protein modification > targeting peptide maturation > mitochondrion > MPP mitochondrial signal peptidase heterodimer (3):
- CARHR042150
- CARHR076050
- CARHR091690

Protein modification > targeting peptide maturation > mitochondrion > preprotein processing peptidase (ICP55) (2):
CARHR009270 CARHR237320

Protein modification > targeting peptide maturation > mitochondrion > mitochondrial intermediate peptidase (OCT1/MIP) (1):
- CARHR264310

Protein modification > targeting peptide maturation > mitochondrion > preprotein processing peptidase (ATP23) (1):
- CARHR077440

Protein modification > targeting peptide maturation > mitochondrion > targeting peptid degrading peptidase (PreP) (2):
CARHR039670, CARHR094570
